# Cytoskeleton organisation > nuclear dynamics > nuclear envelope to cytoskeleton bridging > actin cytoskeleton connecting factor (SINE)

Organism: Oryza alta
Source: MapMan bin assignment (PLAZA 5.0)

Genes assigned to this bin (4):
GWHGAZTO012500 GWHGAZTO015975 GWHGAZTO064556 GWHGAZTO067777

Identifier: 20.4.1.1
Parent bin: Cytoskeleton organisation > nuclear dynamics > nuclear envelope to cytoskeleton bridging
